Polyprenyl Metabolism in Pseudooceanicola marinus CECT 7751
Subsystem of EMBL GEMs Pseudooceanicola marinus CECT 7751, a genome-scale metabolic model of Pseudooceanicola marinus CECT 7751. It holds 5 reactions and 2 genes.
The model file names no subsystems; reactions are grouped by the subsystem or pathway that their identifiers have in BiGG, VMH, KEGG or MetaCyc, so a group may be only a fragment of its pathway.

- Farnesyl diphosphate + 7 Isopentenyl diphosphate => 7 Diphosphate + (E,E,E,E,E,E,E,Z,Z) Decaprenyl diphosphate in the cytosol. DCPDPS, no gene assigned.
- Isopentenyl diphosphate + (E,E,E,E,E,E,E,Z,Z) Decaprenyl diphosphate => Diphosphate + Undecaprenyl diphosphate in the cytosol. UDPDPS2, encoded by WP_085888538.1.
- Farnesyl diphosphate + 7 Isopentenyl diphosphate => 7 Diphosphate + All trans Decaprenyl diphosphate in the cytosol. Decaprenyl synthase (EC 2.5.1.91), encoded by WP_085888538.1.
- Isopentenyl diphosphate + All trans Decaprenyl diphosphate => Diphosphate + Undecaprenyl diphosphate in the cytosol. Undecaprenyl-diphosphate synthase, encoded by WP_085888538.1.
- 2-C-methyl-D-erythritol 2,4-cyclodiphosphate + H+ => 1-hydroxy-2-methyl-2-(E)-butenyl 4-diphosphate + H2O in the cytosol. 2C-methyl-D-erythritol 2,4 cyclodiphosphate dehydratase, encoded by WP_085888211.1.

Genes: WP_085888538.1, WP_085888211.1